One subsystem of Chaetoceros_gracilis (zimmermann-kogadeeva-group/Practical_Metabolic_modelling), a genome-scale metabolic model of Chaetoceros neogracilis: 1121 reactions and 6 genes (part 2 of 10).
The model file names no subsystems; reactions are grouped by the subsystem or pathway that their identifiers have in BiGG, VMH, KEGG or MetaCyc, so a group may be only a fragment of its pathway.

112. Phospholipid: diacylglycerol acyltransferase (16:1(9Z)/16:0/20:5(5Z,8Z,11Z,14Z,17Z))
   1,2-Diacyl-sn-glycerol(16:1(9Z)/16:0) + Phosphatidylethanolamine(20:5(5Z,8Z,11Z,14Z,17Z)/20:5(5Z,8Z,11Z,14Z,17Z)) => 1-20:5(5Z,8Z,11Z,14Z,17Z)-2-lysophosphatidylethanolamine + Triacylglycerol (16:1(9Z)/16:0/20:5(5Z,8Z,11Z,14Z,17Z))  (cytosol)
   Genes: g815_t1

113. Acyl-ACP: diacylglycerol acyltransferase (18:1(9Z)/16:0/16:0)
   1,2-Diacyl-sn-glycerol(18:1(9Z)/16:0) + Palmitoyl-ACP (n-C16:0ACP) => ACP + Triacylglycerol (18:1(9Z)/16:0/16:0)  (cytosol)
   Genes: g7990_t1

114. Acyl-ACP: diacylglycerol acyltransferase (18:1(9Z)/16:0/16:1(9Z))
   1,2-Diacyl-sn-glycerol(18:1(9Z)/16:0) + Cis-hexadec-9-enoyl-[acyl-carrier protein] (n-C16:1) => ACP + Triacylglycerol (18:1(9Z)/16:0/16:1(9Z))  (cytosol)
   Genes: g7990_t1

115. Acyl-ACP: diacylglycerol acyltransferase (18:1(9Z)/16:1(9Z)/16:1(9Z))
   1,2-Diacyl-sn-glycerol(18:1(9Z)/16:1(9Z)) + Cis-hexadec-9-enoyl-[acyl-carrier protein] (n-C16:1) => ACP + Triacylglycerol (18:1(9Z)/16:1(9Z)/16:1(9Z))  (cytosol)
   Genes: g7990_t1

116. Acyl-ACP: diacylglycerol acyltransferase (18:1(9Z)/16:1(9Z)/18:1(9Z))
   1,2-Diacyl-sn-glycerol(18:1(9Z)/16:1(9Z)) + Cis-octadec-11-enoyl-[acyl-carrier protein] (n-C18:1) => ACP + Triacylglycerol (18:1(9Z)/16:1(9Z)/18:1(9Z))  (cytosol)
   Genes: g7990_t1

117. Acyl-CoA: diacylglycerol acyltransferase (16:0/16:0/18:3(6Z,9Z,12Z))
   1,2-Diacyl-sn-glycerol (dihexadecanoyl, n-C16:0) + (6Z,9Z,12Z)-octadecatrienoyl-CoA => CoA + Triacylglycerol (16:0/16:0/18:3(6Z,9Z,12Z))  (cytosol)
   Genes: g20404_t1 or g2340_t1 or g3239_t1 or g4600_t1

118. Acyl-CoA: diacylglycerol acyltransferase (16:0/16:0/18:2(9Z,12Z))
   1,2-Diacyl-sn-glycerol (dihexadecanoyl, n-C16:0) + (9Z,12Z)-octadecadienoyl-CoA => CoA + Triacylglycerol (16:0/16:0/18:2(9Z,12Z))  (cytosol)
   Genes: g20404_t1 or g2340_t1 or g3239_t1 or g4600_t1

119. Acyl-CoA: diacylglycerol acyltransferase (16:0/16:0/16:0)
   1,2-Diacyl-sn-glycerol (dihexadecanoyl, n-C16:0) + Palmitoyl-CoA (C16:0) => CoA + Triacylglycerol (16:0/16:0/16:0)  (cytosol)
   Genes: g20404_t1 or g2340_t1 or g3239_t1 or g4600_t1

120. Phospholipid: diacylglycerol acyltransferase (16:0/16:0/18:3(6Z,9Z,12Z))
   1,2-Diacyl-sn-glycerol (dihexadecanoyl, n-C16:0) + Phosphatidylcholine(16:1(9Z)/18:3(6Z,9Z,12Z)) => 1-16:1(9Z)-2-lysophosphatidylcholine + Triacylglycerol (16:0/16:0/18:3(6Z,9Z,12Z))  (cytosol)
   Genes: g815_t1

121. Phospholipid: diacylglycerol acyltransferase (16:0/16:0/18:3(6Z,9Z,12Z))
   1,2-Diacyl-sn-glycerol (dihexadecanoyl, n-C16:0) + Phosphatidylcholine(20:5(5Z,8Z,11Z,14Z,17Z)/18:3(6Z,9Z,12Z)) => 1-20:5(5Z,8Z,11Z,14Z,17Z)-2-lysophosphatidylcholine + Triacylglycerol (16:0/16:0/18:3(6Z,9Z,12Z))  (cytosol)
   Genes: g815_t1

122. Phospholipid: diacylglycerol acyltransferase (16:1(9Z)/20:4(5Z,8Z,11Z,14Z)/20:4(5Z,8Z,11Z,14Z))
   1,2-Diacyl-sn-glycerol(16:1(9Z)/20:4(5Z,8Z,11Z,14Z)) + Phosphatidylcholine(18:2(9Z,12Z)/20:4(5Z,8Z,11Z,14Z)) => 1-18:2(9Z,12Z)-2-lysophosphatidylcholine + Triacylglycerol (16:1(9Z)/20:4(5Z,8Z,11Z,14Z)/20:4(5Z,8Z,11Z,14Z))  (cytosol)
   Genes: g815_t1

123. Phospholipid: diacylglycerol acyltransferase (16:1(9Z)/20:4(5Z,8Z,11Z,14Z)/20:4(5Z,8Z,11Z,14Z))
   1,2-Diacyl-sn-glycerol(16:1(9Z)/20:4(5Z,8Z,11Z,14Z)) + Phosphatidylethanolamine(18:0/20:4(5Z,8Z,11Z,14Z)) => 1-Acyl-sn-glycero-3-phosphoethanolamine (18:0) + Triacylglycerol (16:1(9Z)/20:4(5Z,8Z,11Z,14Z)/20:4(5Z,8Z,11Z,14Z))  (cytosol)
   Genes: g815_t1

124. Phospholipid: diacylglycerol acyltransferase (16:1(9Z)/20:4(5Z,8Z,11Z,14Z)/20:4(5Z,8Z,11Z,14Z))
   1,2-Diacyl-sn-glycerol(16:1(9Z)/20:4(5Z,8Z,11Z,14Z)) + Phosphatidylethanolamine(20:5(5Z,8Z,11Z,14Z,17Z)/20:4(5Z,8Z,11Z,14Z)) => 1-20:5(5Z,8Z,11Z,14Z,17Z)-2-lysophosphatidylethanolamine + Triacylglycerol (16:1(9Z)/20:4(5Z,8Z,11Z,14Z)/20:4(5Z,8Z,11Z,14Z))  (cytosol)
   Genes: g815_t1

125. Phospholipid: diacylglycerol acyltransferase (18:1(9Z)/16:0/16:0)
   1,2-Diacyl-sn-glycerol(18:1(9Z)/16:0) + Phosphatidylethanolamine(18:0/16:0) => 1-Acyl-sn-glycero-3-phosphoethanolamine (18:0) + Triacylglycerol (18:1(9Z)/16:0/16:0)  (cytosol)
   Genes: g815_t1

126. Phospholipid: diacylglycerol acyltransferase (18:1(9Z)/16:0/16:0)
   1,2-Diacyl-sn-glycerol(18:1(9Z)/16:0) + Phosphatidylethanolamine(20:5(5Z,8Z,11Z,14Z,17Z)/16:0) => 1-20:5(5Z,8Z,11Z,14Z,17Z)-2-lysophosphatidylethanolamine + Triacylglycerol (18:1(9Z)/16:0/16:0)  (cytosol)
   Genes: g815_t1

127. Phospholipid: diacylglycerol acyltransferase (18:1(9Z)/16:1(9Z)/18:1(9Z))
   1,2-Diacyl-sn-glycerol(18:1(9Z)/16:1(9Z)) + Phosphatidylcholine(18:2(9Z,12Z)/18:1(9Z)) => 1-18:2(9Z,12Z)-2-lysophosphatidylcholine + Triacylglycerol (18:1(9Z)/16:1(9Z)/18:1(9Z))  (cytosol)
   Genes: g815_t1

128. Phospholipid: diacylglycerol acyltransferase (18:1(9Z)/16:1(9Z)/18:1(9Z))
   1,2-Diacyl-sn-glycerol(18:1(9Z)/16:1(9Z)) + Phosphatidylethanolamine (18:0/18:1(9Z)) => 1-Acyl-sn-glycero-3-phosphoethanolamine (18:0) + Triacylglycerol (18:1(9Z)/16:1(9Z)/18:1(9Z))  (cytosol)
   Genes: g815_t1

129. Phospholipid: diacylglycerol acyltransferase (18:1(9Z)/16:1(9Z)/18:1(9Z))
   1,2-Diacyl-sn-glycerol(18:1(9Z)/16:1(9Z)) + Phosphatidylethanolamine(20:5(5Z,8Z,11Z,14Z,17Z)/18:1(9Z)) => 1-20:5(5Z,8Z,11Z,14Z,17Z)-2-lysophosphatidylethanolamine + Triacylglycerol (18:1(9Z)/16:1(9Z)/18:1(9Z))  (cytosol)
   Genes: g815_t1

130. Phospholipid: diacylglycerol acyltransferase (18:1(9Z)/16:0/16:0)
   1,2-Diacyl-sn-glycerol(18:1(9Z)/16:0) + Phosphatidylcholine(18:2(9Z,12Z)/16:0) => 1-18:2(9Z,12Z)-2-lysophosphatidylcholine + Triacylglycerol (18:1(9Z)/16:0/16:0)  (cytosol)
   Genes: g815_t1

131. Phospholipid: diacylglycerol acyltransferase (16:0/16:0/18:2(9Z,12Z))
   1,2-Diacyl-sn-glycerol (dihexadecanoyl, n-C16:0) + Phosphatidylcholine(16:1(9Z)/18:2(9Z,12Z)) => 1-16:1(9Z)-2-lysophosphatidylcholine + Triacylglycerol (16:0/16:0/18:2(9Z,12Z))  (cytosol)
   Genes: g815_t1

132. Phospholipid: diacylglycerol acyltransferase (16:0/16:0/18:2(9Z,12Z))
   1,2-Diacyl-sn-glycerol (dihexadecanoyl, n-C16:0) + Phosphatidylcholine(18:2(9Z,12Z)/18:2(9Z,12Z)) => 1-18:2(9Z,12Z)-2-lysophosphatidylcholine + Triacylglycerol (16:0/16:0/18:2(9Z,12Z))  (cytosol)
   Genes: g815_t1

133. Phospholipid: diacylglycerol acyltransferase (16:0/16:0/18:2(9Z,12Z))
   1,2-Diacyl-sn-glycerol (dihexadecanoyl, n-C16:0) + Phosphatidylcholine(20:5(5Z,8Z,11Z,14Z,17Z)/18:2(9Z,12Z)) => 1-20:5(5Z,8Z,11Z,14Z,17Z)-2-lysophosphatidylcholine + Triacylglycerol (16:0/16:0/18:2(9Z,12Z))  (cytosol)
   Genes: g815_t1

134. Phospholipid: diacylglycerol acyltransferase (18:1(9Z)/20:5(5Z,8Z,11Z,14Z,17Z)/22:6(4Z,7Z,10Z,13Z,16Z,19Z))
   1,2-Diacyl-sn-glycerol(18:1(9Z)/20:5(5Z,8Z,11Z,14Z,17Z)) + Phosphatidylcholine(18:2(9Z,12Z)/22:6(4Z,7Z,10Z,13Z,16Z,19Z)) => 1-18:2(9Z,12Z)-2-lysophosphatidylcholine + Triacylglycerol (18:1(9Z)/20:5(5Z,8Z,11Z,14Z,17Z)/22:6(4Z,7Z,10Z,13Z,16Z,19Z))  (cytosol)
   Genes: g815_t1

135. Phospholipid: diacylglycerol acyltransferase (18:1(9Z)/20:5(5Z,8Z,11Z,14Z,17Z)/22:6(4Z,7Z,10Z,13Z,16Z,19Z))
   1,2-Diacyl-sn-glycerol(18:1(9Z)/20:5(5Z,8Z,11Z,14Z,17Z)) + Phosphatidylethanolamine(18:0/22:6(4Z,7Z,10Z,13Z,16Z,19Z)) => 1-Acyl-sn-glycero-3-phosphoethanolamine (18:0) + Triacylglycerol (18:1(9Z)/20:5(5Z,8Z,11Z,14Z,17Z)/22:6(4Z,7Z,10Z,13Z,16Z,19Z))  (cytosol)
   Genes: g815_t1

136. Phospholipid: diacylglycerol acyltransferase (18:1(9Z)/20:5(5Z,8Z,11Z,14Z,17Z)/22:6(4Z,7Z,10Z,13Z,16Z,19Z))
   1,2-Diacyl-sn-glycerol(18:1(9Z)/20:5(5Z,8Z,11Z,14Z,17Z)) + Phosphatidylethanolamine(20:5(5Z,8Z,11Z,14Z,17Z)/22:6(4Z,7Z,10Z,13Z,16Z,19Z)) => 1-20:5(5Z,8Z,11Z,14Z,17Z)-2-lysophosphatidylethanolamine + Triacylglycerol (18:1(9Z)/20:5(5Z,8Z,11Z,14Z,17Z)/22:6(4Z,7Z,10Z,13Z,16Z,19Z))  (cytosol)
   Genes: g815_t1

137. Phospholipid: diacylglycerol acyltransferase (16:1(9Z)/16:0/18:2(9Z,12Z))
   1,2-Diacyl-sn-glycerol(16:1(9Z)/16:0) + Phosphatidylethanolamine(18:0/18:2(9Z,12Z)) => 1-Acyl-sn-glycero-3-phosphoethanolamine (18:0) + Triacylglycerol (16:1(9Z)/16:0/18:2(9Z,12Z))  (cytosol)
   Genes: g815_t1

138. Phospholipid: diacylglycerol acyltransferase (16:1(9Z)/16:0/18:2(9Z,12Z))
   1,2-Diacyl-sn-glycerol(16:1(9Z)/16:0) + Phosphatidylethanolamine(20:5(5Z,8Z,11Z,14Z,17Z)/18:2(9Z,12Z)) => 1-20:5(5Z,8Z,11Z,14Z,17Z)-2-lysophosphatidylethanolamine + Triacylglycerol (16:1(9Z)/16:0/18:2(9Z,12Z))  (cytosol)
   Genes: g815_t1

139. Phospholipid: diacylglycerol acyltransferase (18:1(9Z)/16:0/16:1(9Z))
   1,2-Diacyl-sn-glycerol(18:1(9Z)/16:0) + Phosphatidylcholine(18:2(9Z,12Z)/16:1(9Z)) => 1-18:2(9Z,12Z)-2-lysophosphatidylcholine + Triacylglycerol (18:1(9Z)/16:0/16:1(9Z))  (cytosol)
   Genes: g815_t1

140. Phospholipid: diacylglycerol acyltransferase (18:1(9Z)/16:0/16:1(9Z))
   1,2-Diacyl-sn-glycerol(18:1(9Z)/16:0) + Phosphatidylethanolamine(18:0/16:1(9Z)) => 1-Acyl-sn-glycero-3-phosphoethanolamine (18:0) + Triacylglycerol (18:1(9Z)/16:0/16:1(9Z))  (cytosol)
   Genes: g815_t1

141. Phospholipid: diacylglycerol acyltransferase (18:1(9Z)/16:0/16:1(9Z))
   1,2-Diacyl-sn-glycerol(18:1(9Z)/16:0) + Phosphatidylethanolamine(20:5(5Z,8Z,11Z,14Z,17Z)/16:1(9Z)) => 1-20:5(5Z,8Z,11Z,14Z,17Z)-2-lysophosphatidylethanolamine + Triacylglycerol (18:1(9Z)/16:0/16:1(9Z))  (cytosol)
   Genes: g815_t1

142. Phospholipid: diacylglycerol acyltransferase (16:1(9Z)/20:4(5Z,8Z,11Z,14Z)/16:0)
   1,2-Diacyl-sn-glycerol(16:1(9Z)/20:4(5Z,8Z,11Z,14Z)) + Phosphatidylcholine(18:2(9Z,12Z)/16:0) => 1-18:2(9Z,12Z)-2-lysophosphatidylcholine + Triacylglycerol (16:1(9Z)/20:4(5Z,8Z,11Z,14Z)/16:0)  (cytosol)
   Genes: g815_t1

143. Phospholipid: diacylglycerol acyltransferase (16:1(9Z)/20:4(5Z,8Z,11Z,14Z)/16:0)
   1,2-Diacyl-sn-glycerol(16:1(9Z)/20:4(5Z,8Z,11Z,14Z)) + Phosphatidylethanolamine(18:0/16:0) => 1-Acyl-sn-glycero-3-phosphoethanolamine (18:0) + Triacylglycerol (16:1(9Z)/20:4(5Z,8Z,11Z,14Z)/16:0)  (cytosol)
   Genes: g815_t1

144. Phospholipid: diacylglycerol acyltransferase (16:1(9Z)/20:4(5Z,8Z,11Z,14Z)/16:0)
   1,2-Diacyl-sn-glycerol(16:1(9Z)/20:4(5Z,8Z,11Z,14Z)) + Phosphatidylethanolamine(20:5(5Z,8Z,11Z,14Z,17Z)/16:0) => 1-20:5(5Z,8Z,11Z,14Z,17Z)-2-lysophosphatidylethanolamine + Triacylglycerol (16:1(9Z)/20:4(5Z,8Z,11Z,14Z)/16:0)  (cytosol)
   Genes: g815_t1

145. Phospholipid: diacylglycerol acyltransferase (22:6(4Z,7Z,10Z,13Z,16Z,19Z)/20:5(5Z,8Z,11Z,14Z,17Z)/20:4(5Z,8Z,11Z,14Z))
   1,2-Diacyl-sn-glycerol(22:6(4Z,7Z,10Z,13Z,16Z,19Z)/20:5(5Z,8Z,11Z,14Z,17Z)) + Phosphatidylcholine(18:2(9Z,12Z)/20:4(5Z,8Z,11Z,14Z)) => 1-18:2(9Z,12Z)-2-lysophosphatidylcholine + Triacylglycerol (22:6(4Z,7Z,10Z,13Z,16Z,19Z)/20:5(5Z,8Z,11Z,14Z,17Z)/20:4(5Z,8Z,11Z,14Z))  (cytosol)
   Genes: g815_t1

146. Phospholipid: diacylglycerol acyltransferase (16:0/16:0/16:0)
   1,2-Diacyl-sn-glycerol (dihexadecanoyl, n-C16:0) + Phosphatidylcholine(16:1(9Z)/16:0) => 1-16:1(9Z)-2-lysophosphatidylcholine + Triacylglycerol (16:0/16:0/16:0)  (cytosol)
   Genes: g815_t1

147. Phospholipid: diacylglycerol acyltransferase (16:0/16:0/16:0)
   1,2-Diacyl-sn-glycerol (dihexadecanoyl, n-C16:0) + Phosphatidylcholine(20:5(5Z,8Z,11Z,14Z,17Z)/16:0) => 1-20:5(5Z,8Z,11Z,14Z,17Z)-2-lysophosphatidylcholine + Triacylglycerol (16:0/16:0/16:0)  (cytosol)
   Genes: g815_t1

148. Phospholipid: diacylglycerol acyltransferase (16:1(9Z)/16:1(9Z)/18:3(6Z,9Z,12Z))
   1,2-Diacyl-sn-glycerol(16:1(9Z)/16:1(9Z)) + Phosphatidylcholine(18:2(9Z,12Z)/18:3(6Z,9Z,12Z)) => 1-18:2(9Z,12Z)-2-lysophosphatidylcholine + Triacylglycerol (16:1(9Z)/16:1(9Z)/18:3(6Z,9Z,12Z))  (cytosol)
   Genes: g815_t1

149. Phospholipid: diacylglycerol acyltransferase (16:1(9Z)/16:1(9Z)/18:3(6Z,9Z,12Z))
   1,2-Diacyl-sn-glycerol(16:1(9Z)/16:1(9Z)) + Phosphatidylethanolamine(18:0/18:3(6Z,9Z,12Z)) => 1-Acyl-sn-glycero-3-phosphoethanolamine (18:0) + Triacylglycerol (16:1(9Z)/16:1(9Z)/18:3(6Z,9Z,12Z))  (cytosol)
   Genes: g815_t1

150. Phospholipid: diacylglycerol acyltransferase (16:1(9Z)/16:1(9Z)/18:3(6Z,9Z,12Z))
   1,2-Diacyl-sn-glycerol(16:1(9Z)/16:1(9Z)) + Phosphatidylethanolamine(20:5(5Z,8Z,11Z,14Z,17Z)/18:3(6Z,9Z,12Z)) => 1-20:5(5Z,8Z,11Z,14Z,17Z)-2-lysophosphatidylethanolamine + Triacylglycerol (16:1(9Z)/16:1(9Z)/18:3(6Z,9Z,12Z))  (cytosol)
   Genes: g815_t1

151. Phospholipid: diacylglycerol acyltransferase (22:6(4Z,7Z,10Z,13Z,16Z,19Z)/20:5(5Z,8Z,11Z,14Z,17Z)/20:4(5Z,8Z,11Z,14Z))
   1,2-Diacyl-sn-glycerol(22:6(4Z,7Z,10Z,13Z,16Z,19Z)/20:5(5Z,8Z,11Z,14Z,17Z)) + Phosphatidylethanolamine(18:0/20:4(5Z,8Z,11Z,14Z)) => 1-Acyl-sn-glycero-3-phosphoethanolamine (18:0) + Triacylglycerol (22:6(4Z,7Z,10Z,13Z,16Z,19Z)/20:5(5Z,8Z,11Z,14Z,17Z)/20:4(5Z,8Z,11Z,14Z))  (cytosol)
   Genes: g815_t1

152. Phospholipid: diacylglycerol acyltransferase (18:1(9Z)/16:1(9Z)/16:1(9Z))
   1,2-Diacyl-sn-glycerol(18:1(9Z)/16:1(9Z)) + Phosphatidylcholine(18:2(9Z,12Z)/16:1(9Z)) => 1-18:2(9Z,12Z)-2-lysophosphatidylcholine + Triacylglycerol (18:1(9Z)/16:1(9Z)/16:1(9Z))  (cytosol)
   Genes: g815_t1

153. Phospholipid: diacylglycerol acyltransferase (18:1(9Z)/16:1(9Z)/16:1(9Z))
   1,2-Diacyl-sn-glycerol(18:1(9Z)/16:1(9Z)) + Phosphatidylethanolamine(18:0/16:1(9Z)) => 1-Acyl-sn-glycero-3-phosphoethanolamine (18:0) + Triacylglycerol (18:1(9Z)/16:1(9Z)/16:1(9Z))  (cytosol)
   Genes: g815_t1

154. Phospholipid: diacylglycerol acyltransferase (18:1(9Z)/16:1(9Z)/16:1(9Z))
   1,2-Diacyl-sn-glycerol(18:1(9Z)/16:1(9Z)) + Phosphatidylethanolamine(20:5(5Z,8Z,11Z,14Z,17Z)/16:1(9Z)) => 1-20:5(5Z,8Z,11Z,14Z,17Z)-2-lysophosphatidylethanolamine + Triacylglycerol (18:1(9Z)/16:1(9Z)/16:1(9Z))  (cytosol)
   Genes: g815_t1

155. Phospholipid: diacylglycerol acyltransferase (16:1(9Z)/16:1(9Z)/18:2(9Z,12Z))
   1,2-Diacyl-sn-glycerol(16:1(9Z)/16:1(9Z)) + Phosphatidylethanolamine(18:0/18:2(9Z,12Z)) => 1-Acyl-sn-glycero-3-phosphoethanolamine (18:0) + Triacylglycerol (16:1(9Z)/16:1(9Z)/18:2(9Z,12Z))  (cytosol)
   Genes: g815_t1

156. Phospholipid: diacylglycerol acyltransferase (16:1(9Z)/16:1(9Z)/18:2(9Z,12Z))
   1,2-Diacyl-sn-glycerol(16:1(9Z)/16:1(9Z)) + Phosphatidylethanolamine(20:5(5Z,8Z,11Z,14Z,17Z)/18:2(9Z,12Z)) => 1-20:5(5Z,8Z,11Z,14Z,17Z)-2-lysophosphatidylethanolamine + Triacylglycerol (16:1(9Z)/16:1(9Z)/18:2(9Z,12Z))  (cytosol)
   Genes: g815_t1

157. Phospholipid: diacylglycerol acyltransferase (16:1(9Z)/20:4(5Z,8Z,11Z,14Z)/16:1(9Z))
   1,2-Diacyl-sn-glycerol(16:1(9Z)/20:4(5Z,8Z,11Z,14Z)) + Phosphatidylcholine(18:2(9Z,12Z)/16:1(9Z)) => 1-18:2(9Z,12Z)-2-lysophosphatidylcholine + Triacylglycerol (16:1(9Z)/20:4(5Z,8Z,11Z,14Z)/16:1(9Z))  (cytosol)
   Genes: g815_t1

158. Phospholipid: diacylglycerol acyltransferase (16:1(9Z)/20:4(5Z,8Z,11Z,14Z)/16:1(9Z))
   1,2-Diacyl-sn-glycerol(16:1(9Z)/20:4(5Z,8Z,11Z,14Z)) + Phosphatidylethanolamine(18:0/16:1(9Z)) => 1-Acyl-sn-glycero-3-phosphoethanolamine (18:0) + Triacylglycerol (16:1(9Z)/20:4(5Z,8Z,11Z,14Z)/16:1(9Z))  (cytosol)
   Genes: g815_t1

159. Phospholipid: diacylglycerol acyltransferase (16:1(9Z)/20:4(5Z,8Z,11Z,14Z)/16:1(9Z))
   1,2-Diacyl-sn-glycerol(16:1(9Z)/20:4(5Z,8Z,11Z,14Z)) + Phosphatidylethanolamine(20:5(5Z,8Z,11Z,14Z,17Z)/16:1(9Z)) => 1-20:5(5Z,8Z,11Z,14Z,17Z)-2-lysophosphatidylethanolamine + Triacylglycerol (16:1(9Z)/20:4(5Z,8Z,11Z,14Z)/16:1(9Z))  (cytosol)
   Genes: g815_t1

160. Phospholipid: diacylglycerol acyltransferase (22:6(4Z,7Z,10Z,13Z,16Z,19Z)/20:5(5Z,8Z,11Z,14Z,17Z)/20:4(5Z,8Z,11Z,14Z))
   1,2-Diacyl-sn-glycerol(22:6(4Z,7Z,10Z,13Z,16Z,19Z)/20:5(5Z,8Z,11Z,14Z,17Z)) + Phosphatidylethanolamine(20:5(5Z,8Z,11Z,14Z,17Z)/20:4(5Z,8Z,11Z,14Z)) => 1-20:5(5Z,8Z,11Z,14Z,17Z)-2-lysophosphatidylethanolamine + Triacylglycerol (22:6(4Z,7Z,10Z,13Z,16Z,19Z)/20:5(5Z,8Z,11Z,14Z,17Z)/20:4(5Z,8Z,11Z,14Z))  (cytosol)
   Genes: g815_t1

161. Phospholipid: diacylglycerol acyltransferase (16:1(9Z)/20:5(5Z,8Z,11Z,14Z,17Z)/18:3(6Z,9Z,12Z))
   1,2-Diacyl-sn-glycerol(16:1(9Z)/20:5(5Z,8Z,11Z,14Z,17Z)) + Phosphatidylcholine(18:2(9Z,12Z)/18:3(6Z,9Z,12Z)) => 1-18:2(9Z,12Z)-2-lysophosphatidylcholine + Triacylglycerol (16:1(9Z)/20:5(5Z,8Z,11Z,14Z,17Z)/18:3(6Z,9Z,12Z))  (cytosol)
   Genes: g815_t1

162. Phospholipid: diacylglycerol acyltransferase (16:1(9Z)/20:5(5Z,8Z,11Z,14Z,17Z)/18:3(6Z,9Z,12Z))
   1,2-Diacyl-sn-glycerol(16:1(9Z)/20:5(5Z,8Z,11Z,14Z,17Z)) + Phosphatidylethanolamine(18:0/18:3(6Z,9Z,12Z)) => 1-Acyl-sn-glycero-3-phosphoethanolamine (18:0) + Triacylglycerol (16:1(9Z)/20:5(5Z,8Z,11Z,14Z,17Z)/18:3(6Z,9Z,12Z))  (cytosol)
   Genes: g815_t1

163. Phospholipid: diacylglycerol acyltransferase (16:1(9Z)/20:5(5Z,8Z,11Z,14Z,17Z)/18:3(6Z,9Z,12Z))
   1,2-Diacyl-sn-glycerol(16:1(9Z)/20:5(5Z,8Z,11Z,14Z,17Z)) + Phosphatidylethanolamine(20:5(5Z,8Z,11Z,14Z,17Z)/18:3(6Z,9Z,12Z)) => 1-20:5(5Z,8Z,11Z,14Z,17Z)-2-lysophosphatidylethanolamine + Triacylglycerol (16:1(9Z)/20:5(5Z,8Z,11Z,14Z,17Z)/18:3(6Z,9Z,12Z))  (cytosol)
   Genes: g815_t1

164. Phospholipid: diacylglycerol acyltransferase (16:1(9Z)/20:5(5Z,8Z,11Z,14Z,17Z)/20:4(5Z,8Z,11Z,14Z))
   1,2-Diacyl-sn-glycerol(16:1(9Z)/20:5(5Z,8Z,11Z,14Z,17Z)) + Phosphatidylcholine(18:2(9Z,12Z)/20:4(5Z,8Z,11Z,14Z)) => 1-18:2(9Z,12Z)-2-lysophosphatidylcholine + Triacylglycerol (16:1(9Z)/20:5(5Z,8Z,11Z,14Z,17Z)/20:4(5Z,8Z,11Z,14Z))  (cytosol)
   Genes: g815_t1

165. Phospholipid: diacylglycerol acyltransferase (16:1(9Z)/20:5(5Z,8Z,11Z,14Z,17Z)/18:2(9Z,12Z))
   1,2-Diacyl-sn-glycerol(16:1(9Z)/20:5(5Z,8Z,11Z,14Z,17Z)) + Phosphatidylethanolamine(18:0/18:2(9Z,12Z)) => 1-Acyl-sn-glycero-3-phosphoethanolamine (18:0) + Triacylglycerol (16:1(9Z)/20:5(5Z,8Z,11Z,14Z,17Z)/18:2(9Z,12Z))  (cytosol)
   Genes: g815_t1

166. Phospholipid: diacylglycerol acyltransferase (16:1(9Z)/20:5(5Z,8Z,11Z,14Z,17Z)/18:2(9Z,12Z))
   1,2-Diacyl-sn-glycerol(16:1(9Z)/20:5(5Z,8Z,11Z,14Z,17Z)) + Phosphatidylethanolamine(20:5(5Z,8Z,11Z,14Z,17Z)/18:2(9Z,12Z)) => 1-20:5(5Z,8Z,11Z,14Z,17Z)-2-lysophosphatidylethanolamine + Triacylglycerol (16:1(9Z)/20:5(5Z,8Z,11Z,14Z,17Z)/18:2(9Z,12Z))  (cytosol)
   Genes: g815_t1

167. Phospholipid: diacylglycerol acyltransferase (16:1(9Z)/20:5(5Z,8Z,11Z,14Z,17Z)/20:4(5Z,8Z,11Z,14Z))
   1,2-Diacyl-sn-glycerol(16:1(9Z)/20:5(5Z,8Z,11Z,14Z,17Z)) + Phosphatidylethanolamine(18:0/20:4(5Z,8Z,11Z,14Z)) => 1-Acyl-sn-glycero-3-phosphoethanolamine (18:0) + Triacylglycerol (16:1(9Z)/20:5(5Z,8Z,11Z,14Z,17Z)/20:4(5Z,8Z,11Z,14Z))  (cytosol)
   Genes: g815_t1

168. Phospholipid: diacylglycerol acyltransferase (16:1(9Z)/20:5(5Z,8Z,11Z,14Z,17Z)/20:4(5Z,8Z,11Z,14Z))
   1,2-Diacyl-sn-glycerol(16:1(9Z)/20:5(5Z,8Z,11Z,14Z,17Z)) + Phosphatidylethanolamine(20:5(5Z,8Z,11Z,14Z,17Z)/20:4(5Z,8Z,11Z,14Z)) => 1-20:5(5Z,8Z,11Z,14Z,17Z)-2-lysophosphatidylethanolamine + Triacylglycerol (16:1(9Z)/20:5(5Z,8Z,11Z,14Z,17Z)/20:4(5Z,8Z,11Z,14Z))  (cytosol)
   Genes: g815_t1

169. Phospholipid: diacylglycerol acyltransferase (16:1(9Z)/20:5(5Z,8Z,11Z,14Z,17Z)/18:1(9Z))
   1,2-Diacyl-sn-glycerol(16:1(9Z)/20:5(5Z,8Z,11Z,14Z,17Z)) + Phosphatidylcholine(18:2(9Z,12Z)/18:1(9Z)) => 1-18:2(9Z,12Z)-2-lysophosphatidylcholine + Triacylglycerol (16:1(9Z)/20:5(5Z,8Z,11Z,14Z,17Z)/18:1(9Z))  (cytosol)
   Genes: g815_t1

170. Phospholipid: diacylglycerol acyltransferase (16:1(9Z)/20:5(5Z,8Z,11Z,14Z,17Z)/18:1(9Z))
   1,2-Diacyl-sn-glycerol(16:1(9Z)/20:5(5Z,8Z,11Z,14Z,17Z)) + Phosphatidylethanolamine (18:0/18:1(9Z)) => 1-Acyl-sn-glycero-3-phosphoethanolamine (18:0) + Triacylglycerol (16:1(9Z)/20:5(5Z,8Z,11Z,14Z,17Z)/18:1(9Z))  (cytosol)
   Genes: g815_t1

171. Phospholipid: diacylglycerol acyltransferase (16:1(9Z)/20:5(5Z,8Z,11Z,14Z,17Z)/22:6(4Z,7Z,10Z,13Z,16Z,19Z))
   1,2-Diacyl-sn-glycerol(16:1(9Z)/20:5(5Z,8Z,11Z,14Z,17Z)) + Phosphatidylcholine(18:2(9Z,12Z)/22:6(4Z,7Z,10Z,13Z,16Z,19Z)) => 1-18:2(9Z,12Z)-2-lysophosphatidylcholine + Triacylglycerol (16:1(9Z)/20:5(5Z,8Z,11Z,14Z,17Z)/22:6(4Z,7Z,10Z,13Z,16Z,19Z))  (cytosol)
   Genes: g815_t1

172. Phospholipid: diacylglycerol acyltransferase (16:1(9Z)/20:5(5Z,8Z,11Z,14Z,17Z)/18:1(9Z))
   1,2-Diacyl-sn-glycerol(16:1(9Z)/20:5(5Z,8Z,11Z,14Z,17Z)) + Phosphatidylethanolamine(20:5(5Z,8Z,11Z,14Z,17Z)/18:1(9Z)) => 1-20:5(5Z,8Z,11Z,14Z,17Z)-2-lysophosphatidylethanolamine + Triacylglycerol (16:1(9Z)/20:5(5Z,8Z,11Z,14Z,17Z)/18:1(9Z))  (cytosol)
   Genes: g815_t1

173. Phospholipid: diacylglycerol acyltransferase (16:1(9Z)/20:5(5Z,8Z,11Z,14Z,17Z)/22:6(4Z,7Z,10Z,13Z,16Z,19Z))
   1,2-Diacyl-sn-glycerol(16:1(9Z)/20:5(5Z,8Z,11Z,14Z,17Z)) + Phosphatidylethanolamine(18:0/22:6(4Z,7Z,10Z,13Z,16Z,19Z)) => 1-Acyl-sn-glycero-3-phosphoethanolamine (18:0) + Triacylglycerol (16:1(9Z)/20:5(5Z,8Z,11Z,14Z,17Z)/22:6(4Z,7Z,10Z,13Z,16Z,19Z))  (cytosol)
   Genes: g815_t1

174. Phospholipid: diacylglycerol acyltransferase (16:1(9Z)/20:5(5Z,8Z,11Z,14Z,17Z)/22:6(4Z,7Z,10Z,13Z,16Z,19Z))
   1,2-Diacyl-sn-glycerol(16:1(9Z)/20:5(5Z,8Z,11Z,14Z,17Z)) + Phosphatidylethanolamine(20:5(5Z,8Z,11Z,14Z,17Z)/22:6(4Z,7Z,10Z,13Z,16Z,19Z)) => 1-20:5(5Z,8Z,11Z,14Z,17Z)-2-lysophosphatidylethanolamine + Triacylglycerol (16:1(9Z)/20:5(5Z,8Z,11Z,14Z,17Z)/22:6(4Z,7Z,10Z,13Z,16Z,19Z))  (cytosol)
   Genes: g815_t1

175. Phospholipid: diacylglycerol acyltransferase (22:6(4Z,7Z,10Z,13Z,16Z,19Z)/20:5(5Z,8Z,11Z,14Z,17Z)/22:6(4Z,7Z,10Z,13Z,16Z,19Z))
   1,2-Diacyl-sn-glycerol(22:6(4Z,7Z,10Z,13Z,16Z,19Z)/20:5(5Z,8Z,11Z,14Z,17Z)) + Phosphatidylcholine(18:2(9Z,12Z)/22:6(4Z,7Z,10Z,13Z,16Z,19Z)) => 1-18:2(9Z,12Z)-2-lysophosphatidylcholine + Triacylglycerol (22:6(4Z,7Z,10Z,13Z,16Z,19Z)/20:5(5Z,8Z,11Z,14Z,17Z)/22:6(4Z,7Z,10Z,13Z,16Z,19Z))  (cytosol)
   Genes: g815_t1

176. Phospholipid: diacylglycerol acyltransferase (22:6(4Z,7Z,10Z,13Z,16Z,19Z)/20:5(5Z,8Z,11Z,14Z,17Z)/22:6(4Z,7Z,10Z,13Z,16Z,19Z))
   1,2-Diacyl-sn-glycerol(22:6(4Z,7Z,10Z,13Z,16Z,19Z)/20:5(5Z,8Z,11Z,14Z,17Z)) + Phosphatidylethanolamine(18:0/22:6(4Z,7Z,10Z,13Z,16Z,19Z)) => 1-Acyl-sn-glycero-3-phosphoethanolamine (18:0) + Triacylglycerol (22:6(4Z,7Z,10Z,13Z,16Z,19Z)/20:5(5Z,8Z,11Z,14Z,17Z)/22:6(4Z,7Z,10Z,13Z,16Z,19Z))  (cytosol)
   Genes: g815_t1

177. Phospholipid: diacylglycerol acyltransferase (20:5(5Z,8Z,11Z,14Z,17Z)/20:5(5Z,8Z,11Z,14Z,17Z)/18:2(9Z,12Z))
   1,2-Diacyl-sn-glycerol(20:5(5Z,8Z,11Z,14Z,17Z)/20:5(5Z,8Z,11Z,14Z,17Z)) + Phosphatidylethanolamine(18:0/18:2(9Z,12Z)) => 1-Acyl-sn-glycero-3-phosphoethanolamine (18:0) + Triacylglycerol (20:5(5Z,8Z,11Z,14Z,17Z)/20:5(5Z,8Z,11Z,14Z,17Z)/18:2(9Z,12Z))  (cytosol)
   Genes: g815_t1

178. Phospholipid: diacylglycerol acyltransferase (20:5(5Z,8Z,11Z,14Z,17Z)/20:5(5Z,8Z,11Z,14Z,17Z)/18:2(9Z,12Z))
   1,2-Diacyl-sn-glycerol(20:5(5Z,8Z,11Z,14Z,17Z)/20:5(5Z,8Z,11Z,14Z,17Z)) + Phosphatidylethanolamine(20:5(5Z,8Z,11Z,14Z,17Z)/18:2(9Z,12Z)) => 1-20:5(5Z,8Z,11Z,14Z,17Z)-2-lysophosphatidylethanolamine + Triacylglycerol (20:5(5Z,8Z,11Z,14Z,17Z)/20:5(5Z,8Z,11Z,14Z,17Z)/18:2(9Z,12Z))  (cytosol)
   Genes: g815_t1

179. Phospholipid: diacylglycerol acyltransferase (22:6(4Z,7Z,10Z,13Z,16Z,19Z)/20:5(5Z,8Z,11Z,14Z,17Z)/22:6(4Z,7Z,10Z,13Z,16Z,19Z))
   1,2-Diacyl-sn-glycerol(22:6(4Z,7Z,10Z,13Z,16Z,19Z)/20:5(5Z,8Z,11Z,14Z,17Z)) + Phosphatidylethanolamine(20:5(5Z,8Z,11Z,14Z,17Z)/22:6(4Z,7Z,10Z,13Z,16Z,19Z)) => 1-20:5(5Z,8Z,11Z,14Z,17Z)-2-lysophosphatidylethanolamine + Triacylglycerol (22:6(4Z,7Z,10Z,13Z,16Z,19Z)/20:5(5Z,8Z,11Z,14Z,17Z)/22:6(4Z,7Z,10Z,13Z,16Z,19Z))  (cytosol)
   Genes: g815_t1

180. Phospholipid: diacylglycerol acyltransferase (20:5(5Z,8Z,11Z,14Z,17Z)/20:5(5Z,8Z,11Z,14Z,17Z)/18:3(6Z,9Z,12Z))
   1,2-Diacyl-sn-glycerol(20:5(5Z,8Z,11Z,14Z,17Z)/20:5(5Z,8Z,11Z,14Z,17Z)) + Phosphatidylcholine(18:2(9Z,12Z)/18:3(6Z,9Z,12Z)) => 1-18:2(9Z,12Z)-2-lysophosphatidylcholine + Triacylglycerol (20:5(5Z,8Z,11Z,14Z,17Z)/20:5(5Z,8Z,11Z,14Z,17Z)/18:3(6Z,9Z,12Z))  (cytosol)
   Genes: g815_t1

181. Phospholipid: diacylglycerol acyltransferase (20:5(5Z,8Z,11Z,14Z,17Z)/20:5(5Z,8Z,11Z,14Z,17Z)/18:3(6Z,9Z,12Z))
   1,2-Diacyl-sn-glycerol(20:5(5Z,8Z,11Z,14Z,17Z)/20:5(5Z,8Z,11Z,14Z,17Z)) + Phosphatidylethanolamine(18:0/18:3(6Z,9Z,12Z)) => 1-Acyl-sn-glycero-3-phosphoethanolamine (18:0) + Triacylglycerol (20:5(5Z,8Z,11Z,14Z,17Z)/20:5(5Z,8Z,11Z,14Z,17Z)/18:3(6Z,9Z,12Z))  (cytosol)
   Genes: g815_t1

182. Phospholipid: diacylglycerol acyltransferase (20:5(5Z,8Z,11Z,14Z,17Z)/20:5(5Z,8Z,11Z,14Z,17Z)/18:3(6Z,9Z,12Z))
   1,2-Diacyl-sn-glycerol(20:5(5Z,8Z,11Z,14Z,17Z)/20:5(5Z,8Z,11Z,14Z,17Z)) + Phosphatidylethanolamine(20:5(5Z,8Z,11Z,14Z,17Z)/18:3(6Z,9Z,12Z)) => 1-20:5(5Z,8Z,11Z,14Z,17Z)-2-lysophosphatidylethanolamine + Triacylglycerol (20:5(5Z,8Z,11Z,14Z,17Z)/20:5(5Z,8Z,11Z,14Z,17Z)/18:3(6Z,9Z,12Z))  (cytosol)
   Genes: g815_t1

183. Phospholipid: diacylglycerol acyltransferase (18:1(9Z)/20:5(5Z,8Z,11Z,14Z,17Z)/20:5(5Z,8Z,11Z,14Z,17Z))
   1,2-Diacyl-sn-glycerol(18:1(9Z)/20:5(5Z,8Z,11Z,14Z,17Z)) + Phosphatidylcholine(18:2(9Z,12Z)/20:5(5Z,8Z,11Z,14Z,17Z)) => 1-18:2(9Z,12Z)-2-lysophosphatidylcholine + Triacylglycerol (18:1(9Z)/20:5(5Z,8Z,11Z,14Z,17Z)/20:5(5Z,8Z,11Z,14Z,17Z))  (cytosol)
   Genes: g815_t1

184. Phospholipid: diacylglycerol acyltransferase (18:1(9Z)/20:5(5Z,8Z,11Z,14Z,17Z)/20:5(5Z,8Z,11Z,14Z,17Z))
   1,2-Diacyl-sn-glycerol(18:1(9Z)/20:5(5Z,8Z,11Z,14Z,17Z)) + Phosphatidylethanolamine(18:0/20:5(5Z,8Z,11Z,14Z,17Z)) => 1-Acyl-sn-glycero-3-phosphoethanolamine (18:0) + Triacylglycerol (18:1(9Z)/20:5(5Z,8Z,11Z,14Z,17Z)/20:5(5Z,8Z,11Z,14Z,17Z))  (cytosol)
   Genes: g815_t1

185. Phospholipid: diacylglycerol acyltransferase (20:5(5Z,8Z,11Z,14Z,17Z)/20:5(5Z,8Z,11Z,14Z,17Z)/22:6(4Z,7Z,10Z,13Z,16Z,19Z))
   1,2-Diacyl-sn-glycerol(20:5(5Z,8Z,11Z,14Z,17Z)/20:5(5Z,8Z,11Z,14Z,17Z)) + Phosphatidylcholine(18:2(9Z,12Z)/22:6(4Z,7Z,10Z,13Z,16Z,19Z)) => 1-18:2(9Z,12Z)-2-lysophosphatidylcholine + Triacylglycerol (20:5(5Z,8Z,11Z,14Z,17Z)/20:5(5Z,8Z,11Z,14Z,17Z)/22:6(4Z,7Z,10Z,13Z,16Z,19Z))  (cytosol)
   Genes: g815_t1

186. Phospholipid: diacylglycerol acyltransferase (20:5(5Z,8Z,11Z,14Z,17Z)/20:5(5Z,8Z,11Z,14Z,17Z)/22:6(4Z,7Z,10Z,13Z,16Z,19Z))
   1,2-Diacyl-sn-glycerol(20:5(5Z,8Z,11Z,14Z,17Z)/20:5(5Z,8Z,11Z,14Z,17Z)) + Phosphatidylethanolamine(18:0/22:6(4Z,7Z,10Z,13Z,16Z,19Z)) => 1-Acyl-sn-glycero-3-phosphoethanolamine (18:0) + Triacylglycerol (20:5(5Z,8Z,11Z,14Z,17Z)/20:5(5Z,8Z,11Z,14Z,17Z)/22:6(4Z,7Z,10Z,13Z,16Z,19Z))  (cytosol)
   Genes: g815_t1

187. Phospholipid: diacylglycerol acyltransferase (20:5(5Z,8Z,11Z,14Z,17Z)/20:5(5Z,8Z,11Z,14Z,17Z)/22:6(4Z,7Z,10Z,13Z,16Z,19Z))
   1,2-Diacyl-sn-glycerol(20:5(5Z,8Z,11Z,14Z,17Z)/20:5(5Z,8Z,11Z,14Z,17Z)) + Phosphatidylethanolamine(20:5(5Z,8Z,11Z,14Z,17Z)/22:6(4Z,7Z,10Z,13Z,16Z,19Z)) => 1-20:5(5Z,8Z,11Z,14Z,17Z)-2-lysophosphatidylethanolamine + Triacylglycerol (20:5(5Z,8Z,11Z,14Z,17Z)/20:5(5Z,8Z,11Z,14Z,17Z)/22:6(4Z,7Z,10Z,13Z,16Z,19Z))  (cytosol)
   Genes: g815_t1

188. Phospholipid: diacylglycerol acyltransferase (16:1(9Z)/20:5(5Z,8Z,11Z,14Z,17Z)/16:0)
   1,2-Diacyl-sn-glycerol(16:1(9Z)/20:5(5Z,8Z,11Z,14Z,17Z)) + Phosphatidylcholine(18:2(9Z,12Z)/16:0) => 1-18:2(9Z,12Z)-2-lysophosphatidylcholine + Triacylglycerol (16:1(9Z)/20:5(5Z,8Z,11Z,14Z,17Z)/16:0)  (cytosol)
   Genes: g815_t1

189. Phospholipid: diacylglycerol acyltransferase (16:1(9Z)/20:5(5Z,8Z,11Z,14Z,17Z)/16:0)
   1,2-Diacyl-sn-glycerol(16:1(9Z)/20:5(5Z,8Z,11Z,14Z,17Z)) + Phosphatidylethanolamine(18:0/16:0) => 1-Acyl-sn-glycero-3-phosphoethanolamine (18:0) + Triacylglycerol (16:1(9Z)/20:5(5Z,8Z,11Z,14Z,17Z)/16:0)  (cytosol)
   Genes: g815_t1

190. Phospholipid: diacylglycerol acyltransferase (16:1(9Z)/20:5(5Z,8Z,11Z,14Z,17Z)/16:0)
   1,2-Diacyl-sn-glycerol(16:1(9Z)/20:5(5Z,8Z,11Z,14Z,17Z)) + Phosphatidylethanolamine(20:5(5Z,8Z,11Z,14Z,17Z)/16:0) => 1-20:5(5Z,8Z,11Z,14Z,17Z)-2-lysophosphatidylethanolamine + Triacylglycerol (16:1(9Z)/20:5(5Z,8Z,11Z,14Z,17Z)/16:0)  (cytosol)
   Genes: g815_t1

191. Phospholipid: diacylglycerol acyltransferase (20:5(5Z,8Z,11Z,14Z,17Z)/20:5(5Z,8Z,11Z,14Z,17Z)/16:0)
   1,2-Diacyl-sn-glycerol(20:5(5Z,8Z,11Z,14Z,17Z)/20:5(5Z,8Z,11Z,14Z,17Z)) + Phosphatidylcholine(18:2(9Z,12Z)/16:0) => 1-18:2(9Z,12Z)-2-lysophosphatidylcholine + Triacylglycerol (20:5(5Z,8Z,11Z,14Z,17Z)/20:5(5Z,8Z,11Z,14Z,17Z)/16:0)  (cytosol)
   Genes: g815_t1

192. Phospholipid: diacylglycerol acyltransferase (20:5(5Z,8Z,11Z,14Z,17Z)/20:5(5Z,8Z,11Z,14Z,17Z)/16:0)
   1,2-Diacyl-sn-glycerol(20:5(5Z,8Z,11Z,14Z,17Z)/20:5(5Z,8Z,11Z,14Z,17Z)) + Phosphatidylethanolamine(18:0/16:0) => 1-Acyl-sn-glycero-3-phosphoethanolamine (18:0) + Triacylglycerol (20:5(5Z,8Z,11Z,14Z,17Z)/20:5(5Z,8Z,11Z,14Z,17Z)/16:0)  (cytosol)
   Genes: g815_t1

193. Phospholipid: diacylglycerol acyltransferase (20:5(5Z,8Z,11Z,14Z,17Z)/20:5(5Z,8Z,11Z,14Z,17Z)/16:0)
   1,2-Diacyl-sn-glycerol(20:5(5Z,8Z,11Z,14Z,17Z)/20:5(5Z,8Z,11Z,14Z,17Z)) + Phosphatidylethanolamine(20:5(5Z,8Z,11Z,14Z,17Z)/16:0) => 1-20:5(5Z,8Z,11Z,14Z,17Z)-2-lysophosphatidylethanolamine + Triacylglycerol (20:5(5Z,8Z,11Z,14Z,17Z)/20:5(5Z,8Z,11Z,14Z,17Z)/16:0)  (cytosol)
   Genes: g815_t1

194. Phospholipid: diacylglycerol acyltransferase (16:1(9Z)/20:5(5Z,8Z,11Z,14Z,17Z)/16:1(9Z))
   1,2-Diacyl-sn-glycerol(16:1(9Z)/20:5(5Z,8Z,11Z,14Z,17Z)) + Phosphatidylcholine(18:2(9Z,12Z)/16:1(9Z)) => 1-18:2(9Z,12Z)-2-lysophosphatidylcholine + Triacylglycerol (16:1(9Z)/20:5(5Z,8Z,11Z,14Z,17Z)/16:1(9Z))  (cytosol)
   Genes: g815_t1

195. Phospholipid: diacylglycerol acyltransferase (16:1(9Z)/20:5(5Z,8Z,11Z,14Z,17Z)/16:1(9Z))
   1,2-Diacyl-sn-glycerol(16:1(9Z)/20:5(5Z,8Z,11Z,14Z,17Z)) + Phosphatidylethanolamine(18:0/16:1(9Z)) => 1-Acyl-sn-glycero-3-phosphoethanolamine (18:0) + Triacylglycerol (16:1(9Z)/20:5(5Z,8Z,11Z,14Z,17Z)/16:1(9Z))  (cytosol)
   Genes: g815_t1

196. Phospholipid: diacylglycerol acyltransferase (16:1(9Z)/20:5(5Z,8Z,11Z,14Z,17Z)/16:1(9Z))
   1,2-Diacyl-sn-glycerol(16:1(9Z)/20:5(5Z,8Z,11Z,14Z,17Z)) + Phosphatidylethanolamine(20:5(5Z,8Z,11Z,14Z,17Z)/16:1(9Z)) => 1-20:5(5Z,8Z,11Z,14Z,17Z)-2-lysophosphatidylethanolamine + Triacylglycerol (16:1(9Z)/20:5(5Z,8Z,11Z,14Z,17Z)/16:1(9Z))  (cytosol)
   Genes: g815_t1

197. Phospholipid: diacylglycerol acyltransferase (16:1(9Z)/16:1(9Z)/16:1(9Z))
   1,2-Diacyl-sn-glycerol(16:1(9Z)/16:1(9Z)) + Phosphatidylcholine(18:2(9Z,12Z)/16:1(9Z)) => 1-18:2(9Z,12Z)-2-lysophosphatidylcholine + Triacylglycerol (16:1(9Z)/16:1(9Z)/16:1(9Z))  (cytosol)
   Genes: g815_t1

198. Phospholipid: diacylglycerol acyltransferase (20:5(5Z,8Z,11Z,14Z,17Z)/20:5(5Z,8Z,11Z,14Z,17Z)/20:4(5Z,8Z,11Z,14Z))
   1,2-Diacyl-sn-glycerol(20:5(5Z,8Z,11Z,14Z,17Z)/20:5(5Z,8Z,11Z,14Z,17Z)) + Phosphatidylcholine(18:2(9Z,12Z)/20:4(5Z,8Z,11Z,14Z)) => 1-18:2(9Z,12Z)-2-lysophosphatidylcholine + Triacylglycerol (20:5(5Z,8Z,11Z,14Z,17Z)/20:5(5Z,8Z,11Z,14Z,17Z)/20:4(5Z,8Z,11Z,14Z))  (cytosol)
   Genes: g815_t1

199. Phospholipid: diacylglycerol acyltransferase (20:5(5Z,8Z,11Z,14Z,17Z)/20:5(5Z,8Z,11Z,14Z,17Z)/20:4(5Z,8Z,11Z,14Z))
   1,2-Diacyl-sn-glycerol(20:5(5Z,8Z,11Z,14Z,17Z)/20:5(5Z,8Z,11Z,14Z,17Z)) + Phosphatidylethanolamine(18:0/20:4(5Z,8Z,11Z,14Z)) => 1-Acyl-sn-glycero-3-phosphoethanolamine (18:0) + Triacylglycerol (20:5(5Z,8Z,11Z,14Z,17Z)/20:5(5Z,8Z,11Z,14Z,17Z)/20:4(5Z,8Z,11Z,14Z))  (cytosol)
   Genes: g815_t1

200. Phospholipid: diacylglycerol acyltransferase (16:1(9Z)/16:1(9Z)/16:1(9Z))
   1,2-Diacyl-sn-glycerol(16:1(9Z)/16:1(9Z)) + Phosphatidylethanolamine(18:0/16:1(9Z)) => 1-Acyl-sn-glycero-3-phosphoethanolamine (18:0) + Triacylglycerol (16:1(9Z)/16:1(9Z)/16:1(9Z))  (cytosol)
   Genes: g815_t1

201. Phospholipid: diacylglycerol acyltransferase (16:1(9Z)/16:1(9Z)/16:1(9Z))
   1,2-Diacyl-sn-glycerol(16:1(9Z)/16:1(9Z)) + Phosphatidylethanolamine(20:5(5Z,8Z,11Z,14Z,17Z)/16:1(9Z)) => 1-20:5(5Z,8Z,11Z,14Z,17Z)-2-lysophosphatidylethanolamine + Triacylglycerol (16:1(9Z)/16:1(9Z)/16:1(9Z))  (cytosol)
   Genes: g815_t1

202. Phospholipid: diacylglycerol acyltransferase (20:5(5Z,8Z,11Z,14Z,17Z)/20:5(5Z,8Z,11Z,14Z,17Z)/20:4(5Z,8Z,11Z,14Z))
   1,2-Diacyl-sn-glycerol(20:5(5Z,8Z,11Z,14Z,17Z)/20:5(5Z,8Z,11Z,14Z,17Z)) + Phosphatidylethanolamine(20:5(5Z,8Z,11Z,14Z,17Z)/20:4(5Z,8Z,11Z,14Z)) => 1-20:5(5Z,8Z,11Z,14Z,17Z)-2-lysophosphatidylethanolamine + Triacylglycerol (20:5(5Z,8Z,11Z,14Z,17Z)/20:5(5Z,8Z,11Z,14Z,17Z)/20:4(5Z,8Z,11Z,14Z))  (cytosol)
   Genes: g815_t1

203. Phospholipid: diacylglycerol acyltransferase (16:1(9Z)/20:5(5Z,8Z,11Z,14Z,17Z)/20:5(5Z,8Z,11Z,14Z,17Z))
   1,2-Diacyl-sn-glycerol(16:1(9Z)/20:5(5Z,8Z,11Z,14Z,17Z)) + Phosphatidylcholine(18:2(9Z,12Z)/20:5(5Z,8Z,11Z,14Z,17Z)) => 1-18:2(9Z,12Z)-2-lysophosphatidylcholine + Triacylglycerol (16:1(9Z)/20:5(5Z,8Z,11Z,14Z,17Z)/20:5(5Z,8Z,11Z,14Z,17Z))  (cytosol)
   Genes: g815_t1

204. Phospholipid: diacylglycerol acyltransferase (20:5(5Z,8Z,11Z,14Z,17Z)/20:5(5Z,8Z,11Z,14Z,17Z)/20:5(5Z,8Z,11Z,14Z,17Z))
   1,2-Diacyl-sn-glycerol(20:5(5Z,8Z,11Z,14Z,17Z)/20:5(5Z,8Z,11Z,14Z,17Z)) + Phosphatidylcholine(18:2(9Z,12Z)/20:5(5Z,8Z,11Z,14Z,17Z)) => 1-18:2(9Z,12Z)-2-lysophosphatidylcholine + Triacylglycerol (20:5(5Z,8Z,11Z,14Z,17Z)/20:5(5Z,8Z,11Z,14Z,17Z)/20:5(5Z,8Z,11Z,14Z,17Z))  (cytosol)
   Genes: g815_t1

205. Phospholipid: diacylglycerol acyltransferase (16:1(9Z)/20:5(5Z,8Z,11Z,14Z,17Z)/20:5(5Z,8Z,11Z,14Z,17Z))
   1,2-Diacyl-sn-glycerol(16:1(9Z)/20:5(5Z,8Z,11Z,14Z,17Z)) + Phosphatidylethanolamine(18:0/20:5(5Z,8Z,11Z,14Z,17Z)) => 1-Acyl-sn-glycero-3-phosphoethanolamine (18:0) + Triacylglycerol (16:1(9Z)/20:5(5Z,8Z,11Z,14Z,17Z)/20:5(5Z,8Z,11Z,14Z,17Z))  (cytosol)
   Genes: g815_t1

206. Phospholipid: diacylglycerol acyltransferase (20:5(5Z,8Z,11Z,14Z,17Z)/20:5(5Z,8Z,11Z,14Z,17Z)/20:5(5Z,8Z,11Z,14Z,17Z))
   1,2-Diacyl-sn-glycerol(20:5(5Z,8Z,11Z,14Z,17Z)/20:5(5Z,8Z,11Z,14Z,17Z)) + Phosphatidylethanolamine(18:0/20:5(5Z,8Z,11Z,14Z,17Z)) => 1-Acyl-sn-glycero-3-phosphoethanolamine (18:0) + Triacylglycerol (20:5(5Z,8Z,11Z,14Z,17Z)/20:5(5Z,8Z,11Z,14Z,17Z)/20:5(5Z,8Z,11Z,14Z,17Z))  (cytosol)
   Genes: g815_t1

207. Acyl-CoA: diacylglycerol acyltransferase (14:0/16:1(9Z)/16:1(9Z))
   1,2-Diacyl-sn-glycerol(14:0/16:1(9Z)) + (9Z)-hexadecenoyl-CoA => CoA + Triacylglycerol (14:0/16:1(9Z)/16:1(9Z))  (cytosol)
   Genes: g20404_t1 or g2340_t1 or g3239_t1 or g4600_t1

208. Acyl-CoA: diacylglycerol acyltransferase (14:0/16:1(9Z)/16:0)
   1,2-Diacyl-sn-glycerol(14:0/16:1(9Z)) + Palmitoyl-CoA (C16:0) => CoA + Triacylglycerol (14:0/16:1(9Z)/16:0)  (cytosol)
   Genes: g20404_t1 or g2340_t1 or g3239_t1 or g4600_t1

209. Phospholipid: diacylglycerol acyltransferase (14:0/16:1(9Z)/16:1(9Z))
   1,2-Diacyl-sn-glycerol(14:0/16:1(9Z)) + Phosphatidylcholine(16:1(9Z)/16:1(9Z)) => 1-16:1(9Z)-2-lysophosphatidylcholine + Triacylglycerol (14:0/16:1(9Z)/16:1(9Z))  (cytosol)
   Genes: g815_t1

210. Phospholipid: diacylglycerol acyltransferase (14:0/16:1(9Z)/16:1(9Z))
   1,2-Diacyl-sn-glycerol(14:0/16:1(9Z)) + Phosphatidylcholine(20:5(5Z,8Z,11Z,14Z,17Z)/16:1(9Z)) => 1-20:5(5Z,8Z,11Z,14Z,17Z)-2-lysophosphatidylcholine + Triacylglycerol (14:0/16:1(9Z)/16:1(9Z))  (cytosol)
   Genes: g815_t1

211. Phospholipid: diacylglycerol acyltransferase (14:0/16:1(9Z)/16:0)
   1,2-Diacyl-sn-glycerol(14:0/16:1(9Z)) + Phosphatidylcholine(16:1(9Z)/16:0) => 1-16:1(9Z)-2-lysophosphatidylcholine + Triacylglycerol (14:0/16:1(9Z)/16:0)  (cytosol)
   Genes: g815_t1

212. Phospholipid: diacylglycerol acyltransferase (14:0/16:1(9Z)/16:0)
   1,2-Diacyl-sn-glycerol(14:0/16:1(9Z)) + Phosphatidylcholine(20:5(5Z,8Z,11Z,14Z,17Z)/16:0) => 1-20:5(5Z,8Z,11Z,14Z,17Z)-2-lysophosphatidylcholine + Triacylglycerol (14:0/16:1(9Z)/16:0)  (cytosol)
   Genes: g815_t1

213. Phospholipid: diacylglycerol acyltransferase (16:1(9Z)/16:0/16:0)
   1,2-Diacyl-sn-glycerol(16:1(9Z)/16:0) + Phosphatidylcholine(18:2(9Z,12Z)/16:0) => 1-18:2(9Z,12Z)-2-lysophosphatidylcholine + Triacylglycerol (16:1(9Z)/16:0/16:0)  (cytosol)
   Genes: g815_t1

214. Phospholipid: diacylglycerol acyltransferase (16:1(9Z)/16:0/16:0)
   1,2-Diacyl-sn-glycerol(16:1(9Z)/16:0) + Phosphatidylethanolamine(18:0/16:0) => 1-Acyl-sn-glycero-3-phosphoethanolamine (18:0) + Triacylglycerol (16:1(9Z)/16:0/16:0)  (cytosol)
   Genes: g815_t1

215. Phospholipid: diacylglycerol acyltransferase (16:1(9Z)/16:0/16:0)
   1,2-Diacyl-sn-glycerol(16:1(9Z)/16:0) + Phosphatidylethanolamine(20:5(5Z,8Z,11Z,14Z,17Z)/16:0) => 1-20:5(5Z,8Z,11Z,14Z,17Z)-2-lysophosphatidylethanolamine + Triacylglycerol (16:1(9Z)/16:0/16:0)  (cytosol)
   Genes: g815_t1

216. Phospholipid: diacylglycerol acyltransferase (16:1(9Z)/16:0/20:5(5Z,8Z,11Z,14Z,17Z))
   1,2-Diacyl-sn-glycerol(16:1(9Z)/16:0) + Phosphatidylcholine(18:2(9Z,12Z)/20:5(5Z,8Z,11Z,14Z,17Z)) => 1-18:2(9Z,12Z)-2-lysophosphatidylcholine + Triacylglycerol (16:1(9Z)/16:0/20:5(5Z,8Z,11Z,14Z,17Z))  (cytosol)
   Genes: g815_t1

217. Phospholipid: diacylglycerol acyltransferase (16:1(9Z)/16:0/20:5(5Z,8Z,11Z,14Z,17Z))
   1,2-Diacyl-sn-glycerol(16:1(9Z)/16:0) + Phosphatidylethanolamine(18:0/20:5(5Z,8Z,11Z,14Z,17Z)) => 1-Acyl-sn-glycero-3-phosphoethanolamine (18:0) + Triacylglycerol (16:1(9Z)/16:0/20:5(5Z,8Z,11Z,14Z,17Z))  (cytosol)
   Genes: g815_t1

218. Acyl-CoA: diacylglycerol acyltransferase (18:2(9Z,12Z)/20:5(5Z,8Z,11Z,14Z,17Z)/18:2(9Z,12Z))
   1,2-Diacyl-sn-glycerol(18:2(9Z,12Z)/20:5(5Z,8Z,11Z,14Z,17Z)) + (9Z,12Z)-octadecadienoyl-CoA => CoA + Triacylglycerol (18:2(9Z,12Z)/20:5(5Z,8Z,11Z,14Z,17Z)/18:2(9Z,12Z))  (cytosol)
   Genes: g20404_t1 or g2340_t1 or g3239_t1 or g4600_t1

219. Acyl-CoA: diacylglycerol acyltransferase (18:2(9Z,12Z)/20:5(5Z,8Z,11Z,14Z,17Z)/18:3(6Z,9Z,12Z))
   1,2-Diacyl-sn-glycerol(18:2(9Z,12Z)/20:5(5Z,8Z,11Z,14Z,17Z)) + (6Z,9Z,12Z)-octadecatrienoyl-CoA => CoA + Triacylglycerol (18:2(9Z,12Z)/20:5(5Z,8Z,11Z,14Z,17Z)/18:3(6Z,9Z,12Z))  (cytosol)
   Genes: g20404_t1 or g2340_t1 or g3239_t1 or g4600_t1

220. Acyl-CoA: diacylglycerol acyltransferase (14:0/14:0/16:1(9Z))
   1,2-Diacyl-sn-glycerol (ditetradecanoyl, n-C14:0) + (9Z)-hexadecenoyl-CoA => CoA + Triacylglycerol (14:0/14:0/16:1(9Z))  (cytosol)
   Genes: g20404_t1 or g2340_t1 or g3239_t1 or g4600_t1

221. Acyl-CoA: diacylglycerol acyltransferase (16:0/14:0/16:0)
   1,2-Diacyl-sn-glycerol(16:0/14:0) + Palmitoyl-CoA (C16:0) => CoA + Triacylglycerol (16:0/14:0/16:0)  (cytosol)
   Genes: g20404_t1 or g2340_t1 or g3239_t1 or g4600_t1

222. Acyl-CoA: diacylglycerol acyltransferase (14:0/20:5(5Z,8Z,11Z,14Z,17Z)/18:3(6Z,9Z,12Z))
   1,2-Diacyl-sn-glycerol(14:0/20:5(5Z,8Z,11Z,14Z,17Z)) + (6Z,9Z,12Z)-octadecatrienoyl-CoA => CoA + Triacylglycerol (14:0/20:5(5Z,8Z,11Z,14Z,17Z)/18:3(6Z,9Z,12Z))  (cytosol)
   Genes: g20404_t1 or g2340_t1 or g3239_t1 or g4600_t1

Subsystem: Triacylglycerol biosynthesis